Organism: Trifolium pratense
Source: MapMan bin assignment (PLAZA 5.0)

Genes assigned to this bin (1):
- TPR.G2434

MapMan bin: Protein translocation > nucleus > nucleocytoplasmic transport > cargo receptor activities > import karyopherin (IMB2)
Identifier: 23.5.1.2.3
Parent bin: Protein translocation > nucleus > nucleocytoplasmic transport > cargo receptor activities
